Heparin biosynthesis in Nothoprocta ornata

Class: Glycan metabolism. Proteins placed by automatic annotation (unreviewed entries).

Member: heparosan-N-sulfate-glucuronate 5-epimerase (EC 5.1.3.17). Genes: Glce (NOTORN_R12550, A0A7K7B940)
  [heparosan-N-sulfate](n) = [heparan-N-sulfate](n) [RHEA:20197]
Member: [heparan sulfate]-glucosamine N-sulfotransferase (EC 2.8.2.8). Genes: Ndst1 (NOTORN_R03275, A0A7K7AH38)
  alpha-D-glucosaminyl-[heparan sulfate](n) + 3'-phosphoadenylyl sulfate = N-sulfo-alpha-D-glucosaminyl-[heparan sulfate](n) + adenosine 3',5'-bisphosphate + 2 H(+) [RHEA:21980]
Other members. Genes: Ndst2 (NOTORN_R06422, A0A7K7AIU0), Ndst4 (NOTORN_R09658, A0A7K7AXR2)
